Pathway: Galactose metabolism - Ectopseudomonas oleovorans
KEGG pathway ppse00052
Organism: Ectopseudomonas oleovorans (Prokaryotes > Bacteria > other Gammaproteobacteria > Ectopseudomonas)
Genes are placed on KEGG's reference pathway by orthology. The organism may not use every step.
Class: Metabolism > Carbohydrate metabolism

Galactose degradation, Leloir pathway, galactose => alpha-D-glucose-1P (module M00632, partly present)
Step 1: D-Galactose <=> alpha-D-Galactose (R10619, EC 5.1.3.3). Catalysed by aldose 1-epimerase: BN5_1157.
Step 2: alpha-D-Galactose => alpha-D-Galactose 1-phosphate. Reaction R01092. No gene is listed for this step.
Step 3: alpha-D-Galactose 1-phosphate + UDP-glucose <=> UDP-alpha-D-galactose + D-Glucose 1-phosphate. Reaction R00955. No gene is listed for this step.
Step 4: UDP-alpha-D-galactose <=> UDP-glucose. UDP-glucose <=> UDP-alpha-D-galactose (R00291, EC 5.1.3.2). Catalysed by UDP-glucose 4-epimerase: BN5_3663, BN5_0050.

Further reactions
alpha-D-Glucose <=> alpha-D-Glucose 6-phosphate. ATP + alpha-D-Glucose <=> ADP + alpha-D-Glucose 6-phosphate (R01786, EC 2.7.1.2). Catalysed by glucokinase: glk (BN5_1344).
D-Glucose 1-phosphate <=> UDP-glucose. UTP + D-Glucose 1-phosphate <=> Diphosphate + UDP-glucose (R00289, EC 2.7.7.9). Catalysed by UTP--glucose-1-phosphate uridylyltransferase: galU1 (BN5_2061), galU3 (BN5_2066).
D-Glucose 1-phosphate <=> alpha-D-Glucose 6-phosphate (R00959, EC 5.4.2.2). Catalysed by phosphomannomutase / phosphoglucomutase: algC (BN5_4209).
